Protein homeostasis > autophagy > initiation complex > accessory component ATG13
Zoysia japonica ssp. nagirizaki, MapMan bin assignment (PLAZA 5.0)

Identifier: 19.3.1.2
Parent bin: Protein homeostasis > autophagy > initiation complex

Genes assigned to this bin (6):
Zjn_sc00004.1.g05710.1.sm.mkhc Zjn_sc00007.1.g10940.1.am.mkhc Zjn_sc00022.1.g07300.1.am.mk Zjn_sc00048.1.g00490.1.am.mk Zjn_sc00056.1.g03560.1.sm.mk Zjn_sc00205.1.g00180.1.sm.mkhc
